Carnitine biosynthesis in Rosellinia necatrix

Class: Amine and polyamine biosynthesis. Proteins placed by automatic annotation (unreviewed entries).

Other members. Genes: SAMD00023353_7400410 (A0A1W2TT52)
